A KEGG organism pathway
Organism: Rhinolophus hipposideros (lesser horseshoe bat) (Eukaryotes > Animals > Mammals > Chiroptera)
Derived from the reference map by orthology, which does not show that the pathway is active here.
Only part of this genome's gene assignments is listed here.

Interactions and regulation (reference wiring, genes placed by orthology)
  Key: -> activation, -| inhibition, => induced expression, =| repressed expression, --- binding, -+- dissociation, ..> indirect effect, -/- lost interaction, ... state change.
  COL2A1 group (COL2A1, COL6A2, COL6A3, COL6A1, COL6A6, COL6A5, COL9A3, COL9A1, COL9A2, LOC308507679) -> the complex of ITGB1 + ITGA1
  LAMC1 group (LAMC1, LAMB1, LAMA2, LAMA1, LAMA5, LAMA3, LAMA4, LAMB2, LAMB3, LAMB4, LAMC2, LAMC3, LOC308507456) -> the complex of ITGB1 + ITGA1
  COL2A1 group -> the complex of ITGA2 + ITGB1
  LAMC1 group -> the complex of ITGA2 + ITGB1
  FN1 -> the complex of ITGA8 + ITGB1
  VTN -> the complex of ITGA8 + ITGB1
  TNN group (TNN, TNR, TNXB, TNC) -> the complex of ITGA8 + ITGB1
  the complex of NPNT + FREM2/FREM1 + FRAS1 -> the complex of ITGA8 + ITGB1
  VTN -> the complex of ITGAV + ITGB3
  FN1 -> the complex of ITGAV + ITGB3
  SPP1 -> the complex of ITGAV + ITGB3
  IBSP -> the complex of ITGAV + ITGB3
  DMP1 -> the complex of ITGAV + ITGB3
  MEPE -> the complex of ITGAV + ITGB3
  COL2A1 group -> CD44
  CD44 is linked to Hyaluronic acid via Hyaluronic acid
  FN1 -> CD44
  LAMC1 group -> CD44
  COL2A1 group -> SDC1/SDC4
  FN1 -> SDC1/SDC4
  CHAD -> the complex of ITGA2 + ITGB1
  LAMC1 group -> the complex of ITGA3 + ITGB1
  RELN -> the complex of ITGA3 + ITGB1
  THBS1 -> the complex of ITGA3 + ITGB1
  COL2A1 group -> the complex of ITGA3 + ITGB1
  TNN group -> the complex of ITGA9 + ITGB1
  SPP1 -> the complex of ITGA9 + ITGB1
  COL2A1 group -> the complex of ITGA9 + ITGB1
  LAMC1 group -> the complex of ITGA9 + ITGB1
  TNN group -> the complex of ITGAV + ITGB3
  THBS1 -> the complex of ITGAV + ITGB3
  VTN -> the complex of ITGA2B + ITGB3
  FN1 -> the complex of ITGA2B + ITGB3
  THBS1 -> the complex of ITGA2B + ITGB3
  THBS1 -> SDC1/SDC4
  TNN group -> SDC1/SDC4
  LAMC1 group -> SV2A/SV2B/SV2C
  FN1 -> the complex of ITGA3 + ITGB1
  FN1 -> the complex of ITGA4 + ITGB1
  SPP1 -> the complex of ITGA4 + ITGB1
  COL2A1 group -> the complex of ITGA10 + ITGB1
  COL2A1 group -> the complex of ITGA11 + ITGB1
  FN1 -> the complex of ITGAV + ITGB1
  VTN -> the complex of ITGAV + ITGB5
  IBSP -> the complex of ITGAV + ITGB5
  SPP1 -> the complex of ITGAV + ITGB5
  FN1 -> the complex of ITGB6 + ITGAV
  THBS1 -> CD36
  COL2A1 group -> GP6
  FN1 -> the complex of ITGA5 + ITGB1
  LAMC1 group -> the complex of ITGA6 + ITGB1
  SPP1 -> the complex of ITGAV + ITGB1
  VTN -> the complex of ITGAV + ITGB1
  DSPP -> the complex of ITGAV + ITGB1
  TNN group -> the complex of ITGB6 + ITGAV
  COL2A1 group -> the complex of ITGB8 + ITGAV
  FN1 -> the complex of ITGB8 + ITGAV
  LAMC1 group -> the complex of ITGB8 + ITGAV
  DSPP -> the complex of ITGB6 + ITGAV
  THBS1 -> CD47
  LAMC1 group -> the complex of ITGA7 + ITGB1
  FN1 -> the complex of ITGA4 + ITGB7
  VTN -> the complex of ITGB8 + ITGAV
  LAMC1 group -> the complex of ITGB4 + ITGA6
  HMMR is linked to Hyaluronic acid via Hyaluronic acid

Genes
  LAMC1 (308486990): laminin, gamma 1 [K05635]
  LAMB1 (308510630): laminin, beta 1 [K05636]
  LAMA2 (308493616): laminin, alpha 1/2 [K05637]
  LAMA1 (308509990): laminin, alpha 1/2 [K05637]
  FN1 (308498740): fibronectin 1 [K05717]
  ITGB1 (308510531): integrin beta 1 [K05719]
  COL6A2 (308487082): collagen type VI alpha [K06238]
  COL6A3 (308498761): collagen type VI alpha [K06238]
  COL6A1 (308505365): collagen type VI alpha [K06238]
  COL6A6 (308507112): collagen type VI alpha [K06238]
  LOC308507679 (308507679): collagen type VI alpha [K06238]
  COL6A5 (308507681): collagen type VI alpha [K06238]
  LAMA5 (308490790): laminin, alpha 3/5 [K06240]
  LAMA3 (308509998): laminin, alpha 3/5 [K06240]
  LAMA4 (308496136): laminin, alpha 4 [K06241]
  LOC308507456 (308507456): laminin, beta 2 [K06243]
  LAMB2 (308507457): laminin, beta 2 [K06243]
  LAMB3 (308487512): laminin, beta 3 [K06244]
  LAMB4 (308510442): laminin, beta 4 [K06245]
  LAMC2 (308487437): laminin, gamma 2 [K06246]
  LAMC3 (308504581): laminin, gamma 3 [K06247]
  CHAD (308488132): chondroadherin [K06248]
  RELN (308510649): reelin [K06249; EC 3.4.21.-]
  SPP1 (308502261): secreted phosphoprotein 1 [K06250]
  VTN (308489305): vitronectin [K06251]
  TNN (308487071): tenascin [K06252]
  TNR (308487867): tenascin [K06252]
  TNXB (308489607): tenascin [K06252]
  TNC (308504740): tenascin [K06252]
  IBSP (308497951): integrin binding sialoprotein [K06253]
  HSPG2 (308500389): basement membrane-specific heparan sulfate proteoglycan core protein [K06255]
  CD44 (308503046): CD44 antigen [K06256]
  SDC1 (308505874): syndecan 1 [K06257]
  SV2A (308487927): MFS transporter, VNT family, synaptic vesicle glycoprotein 2 [K06258]
  SV2B (308494065): MFS transporter, VNT family, synaptic vesicle glycoprotein 2 [K06258]
  SV2C (308499557): MFS transporter, VNT family, synaptic vesicle glycoprotein 2 [K06258]
  CD36 (308510144): CD36 antigen [K06259]
  GP9 (308509757): platelet glycoprotein IX [K06263]
  GP6 (308490489): platelet glycoprotein VI [K06264]
  CD47 (308506945): CD47 antigen (Rh-related antigen, integrin-associated signal transducer) [K06266]
  HMMR (308491379): hyaluronan-mediated motility receptor [K06267]
  ITGA2B (308488720): integrin alpha 2B [K06476]
  ITGA1 (308500225): integrin alpha 1 [K06480]
  ITGA2 (308499634): integrin alpha 2 [K06481]
  ITGA3 (308488675): integrin alpha 3 [K06482]
  ITGA4 (308499130): integrin alpha 4 [K06483]
  ITGA5 (308502839): integrin alpha 5 [K06484]
  ITGA6 (308498540): integrin alpha 6 [K06485]
  ITGAV (308499246): integrin alpha V [K06487]
  ITGB3 (308488721): integrin beta 3 [K06493]
  ITGB4 (308488496): integrin beta 4 [K06525]
  ITGA7 (308502378): integrin alpha 7 [K06583]
  ITGA8 (308501406): integrin alpha 8 [K06584]
  ITGA9 (308507163): integrin alpha 9 [K06585]
  ITGA10 (308487051): integrin alpha 10 [K06586]
  ITGA11 (308497776): integrin alpha 11 [K06587]
  ITGB5 (308487036): integrin beta 5 [K06588]
  ITGB6 (308498907): integrin beta 6 [K06589]
  ITGB7 (308502007): integrin beta 7 [K06590]
  ITGB8 (308510516): integrin beta 8 [K06591]
  NPNT (308498477): nephronectin [K06824]
  COL9A3 (308490650): collagen type IX alpha [K08131]
  COL9A1 (308495974): collagen type IX alpha [K08131]
  COL9A2 (308501360): collagen type IX alpha [K08131]
  SDC4 (308491283): syndecan 4 [K16338]
  THBS1 (308498233): thrombospondin 1 [K16857]
  COL2A1 (308502664): collagen type II alpha [K19719]
  DMP1 (308496091): dentin matrix acidic phosphoprotein 1 [K23328]
  FRAS1 (308500330): extracelluar matrix protein FRAS1 [K23379]
  FREM2 (308496840): FRAS1-related extracelluar matrix protein 1/2 [K23380]
  FREM1 (308504782): FRAS1-related extracelluar matrix protein 1/2 [K23380]
  DSPP (308499374): dentin sialophosphoprotein [K23573]
  MEPE (308497963): matrix extracellular phosphoglycoprotein [K26442]

Name of this pathway: ECM-receptor interaction - Rhinolophus hipposideros (lesser horseshoe bat)
KEGG pathway rhii04512
Class: Environmental Information Processing > Signaling molecules and interaction
